# Ubiquinone and other terpenoid-quinone biosynthesis - Peromyscus leucopus (white-footed mouse)
KEGG pathway pleu00130
Organism: Peromyscus leucopus (white-footed mouse) (Eukaryotes > Animals > Mammals > Rodents)
The steps and any description are KEGG's general ones. This genome's genes are matched to them by orthology.
Class: Metabolism > Metabolism of cofactors and vitamins

Ubiquinone (UQ), also called coenzyme Q, and plastoquinone (PQ) are electron carriers in oxidative phosphorylation and photosynthesis, respectively. The quinoid nucleus of ubiquinone is derived from the shikimate pathway; 4-hydroxybenzoate is directly formed from chorismate in bacteria, while it can be formed from either chorismate or tyrosine in yeast. The following biosynthesis of terpenoid moiety involves reactions of prenylation, decarboxylation, and three hydroxylations alternating with three methylations. The order of these reactions are somewhat different between bacteria and yeast. Phylloquinone (vitamin K1), menaquinone (vitamin K2), and tocopherol (vitamin E) are fat-soluble vitamins. Phylloquinone is a compound present in all photosynthetic plants serving as a cofactor for photosystem I-mediated electron transport. Menaquinone is an obligatory component of the electron-transfer pathway in bacteria.

Ubiquinone biosynthesis, eukaryotes, 4-hydroxybenzoate + polyprenyl-PP => ubiquinone (module M00128, complete in this genome):
1. 4-Hydroxybenzoate + all-trans-Polyprenyl diphosphate => 4-Hydroxy-3-polyprenylbenzoate. all-trans-Polyprenyl diphosphate + 4-Hydroxybenzoate <=> 4-Hydroxy-3-polyprenylbenzoate + Diphosphate (R05000, EC 2.5.1.39). Catalysed by 4-hydroxybenzoate polyprenyltransferase: Coq2 (114691765).
2. 4-Hydroxy-3-polyprenylbenzoate => 3,4-Dihydroxy-5-polyprenylbenzoate. 4-Hydroxy-3-polyprenylbenzoate + 2 Reduced [2Fe-2S] ferredoxin + Oxygen + 2 H+ <=> 3,4-Dihydroxy-5-polyprenylbenzoate + 2 Oxidized [2Fe-2S] ferredoxin + H2O (R08770, EC 1.14.15.45). Catalysed by 4-hydroxy-3-polyprenylbenzoate 5-hydroxylase / 2-methoxy-6-polyprenylphenol 4-hydroxylase: Coq6 (114698255).
3. 3,4-Dihydroxy-5-polyprenylbenzoate => 3-Methoxy-4-hydroxy-5-polyprenylbenzoate. 3,4-Dihydroxy-5-polyprenylbenzoate + S-Adenosyl-L-methionine <=> 3-Methoxy-4-hydroxy-5-polyprenylbenzoate + S-Adenosyl-L-homocysteine (R08771, EC 2.1.1.114). Catalysed by polyprenyldihydroxybenzoate methyltransferase / 3-demethylubiquinol 3-O-methyltransferase: Coq3 (114699089).
4. 3-Methoxy-4-hydroxy-5-polyprenylbenzoate => 2-Polyprenyl-6-methoxyphenol. 3-Methoxy-4-hydroxy-5-polyprenylbenzoate <=> 2-Polyprenyl-6-methoxyphenol + CO2 (R08772, EC 4.1.1.130). Catalysed by 4-hydroxy-3-methoxy-5-polyprenylbenzoate decarboxylase: Coq4 (114702762).
5. 2-Polyprenyl-6-methoxyphenol => 2-Methoxy-6-all-trans-polyprenyl-1,4-benzoquinol. 2-Polyprenyl-6-methoxyphenol + 2 Reduced [2Fe-2S] ferredoxin + Oxygen + 2 H+ <=> 2-Methoxy-6-all-trans-polyprenyl-1,4-benzoquinol + 2 Oxidized [2Fe-2S] ferredoxin + H2O (R13426, EC 1.14.15.46). Catalysed by 4-hydroxy-3-polyprenylbenzoate 5-hydroxylase / 2-methoxy-6-polyprenylphenol 4-hydroxylase: Coq6.
6. 2-Methoxy-6-all-trans-polyprenyl-1,4-benzoquinol => 5-Methoxy-2-methyl-3-(all-trans-polyprenyl)benzene-1,4-diol. S-Adenosyl-L-methionine + 2-Methoxy-6-all-trans-polyprenyl-1,4-benzoquinol <=> S-Adenosyl-L-homocysteine + 5-Methoxy-2-methyl-3-(all-trans-polyprenyl)benzene-1,4-diol (R09737, EC 2.1.1.201). Catalysed by 2-methoxy-6-polyprenyl-1,4-benzoquinol methylase: Coq5 (114681316).
7. 5-Methoxy-2-methyl-3-(all-trans-polyprenyl)benzene-1,4-diol <=> 2-Polyprenyl-3-methyl-6-methoxy-1,4-benzoquinone. Reaction R13456. No gene is listed for this step.
8. 2-Polyprenyl-3-methyl-6-methoxy-1,4-benzoquinone => 2-Polyprenyl-3-methyl-5-hydroxy-6-methoxy-1,4-benzoquinone. 2-Polyprenyl-3-methyl-6-methoxy-1,4-benzoquinone + NADH + Oxygen <=> 2-Polyprenyl-3-methyl-5-hydroxy-6-methoxy-1,4-benzoquinone + NAD+ + H2O (R13408, EC 1.14.13.253). Catalysed by 3-demethoxyubiquinone 3-hydroxylase (NADH): Coq7 (114692143).
9. 2-Polyprenyl-3-methyl-5-hydroxy-6-methoxy-1,4-benzoquinone <=> Ubiquinone. 2-Polyprenyl-3-methyl-5-hydroxy-6-methoxy-1,4-benzoquinone + S-Adenosyl-L-methionine <=> Ubiquinone + S-Adenosyl-L-homocysteine (R08781, EC 2.1.1.64). Catalysed by polyprenyldihydroxybenzoate methyltransferase / 3-demethylubiquinol 3-O-methyltransferase: Coq3.

Further reactions:
* 5-Methoxy-2-methyl-3-(all-trans-polyprenyl)benzene-1,4-diol => 3-Demethylubiquinol. 5-Methoxy-2-methyl-3-(all-trans-polyprenyl)benzene-1,4-diol + Reduced acceptor + Oxygen <=> 3-Demethylubiquinol + Acceptor + H2O (R12067, EC 1.14.99.60). Catalysed by 3-demethoxyubiquinol 3-hydroxylase: Coq7.
* Phylloquinol => Vitamin K1 epoxide. Gla protein + Vitamin K1 epoxide + H2O <=> Gla protein precursor + Phylloquinol + CO2 + Oxygen (R05144, EC 4.1.1.90). Catalysed by vitamin K-dependent gamma-carboxylase: Ggcx (114681594).
* Vitamin K1 epoxide => Phylloquinone. Phylloquinone + Oxidized dithiothreitol + H2O <=> Vitamin K1 epoxide + Dithiothreitol (R03511, EC 1.17.4.4). Catalysed by vitamin-K-epoxide reductase (warfarin-sensitive): Vkorc1l1 (114693670), Vkorc1 (114704396).
* Phylloquinone => Phylloquinol. Phylloquinone + NADH + H+ <=> Phylloquinol + NAD+ (R03816, EC 1.6.5.2). Catalysed by NAD(P)H dehydrogenase (quinone): Nqo1 (114706734).
* Links 2-Polyprenyl-3-methyl-6-methoxy-1,4-benzoquinone and 2-Polyprenyl-3-methyl-5-hydroxy-6-methoxy-1,4-benzoquinone. 2-Polyprenyl-3-methyl-6-methoxy-1,4-benzoquinone + Reduced acceptor + Oxygen <=> 2-Polyprenyl-3-methyl-5-hydroxy-6-methoxy-1,4-benzoquinone + Acceptor + H2O (R08775, EC 1.14.13.-). Catalysed by 3-demethoxyubiquinol 3-hydroxylase: Coq7.
* Menaquinol => 2,3-Epoxymenaquinone. 2,3-Epoxymenaquinone + Gla protein + H2O <=> Menaquinol + Gla protein precursor + CO2 + Oxygen (R09991, EC 4.1.1.90). Catalysed by vitamin K-dependent gamma-carboxylase: Ggcx.
* 2,3-Epoxymenaquinone => Menaquinone. 2,3-Epoxymenaquinone + Dithiothreitol <=> Menaquinone + Oxidized dithiothreitol + H2O (R09992, EC 1.17.4.4). Catalysed by vitamin-K-epoxide reductase (warfarin-sensitive): Vkorc1l1, Vkorc1.
* Menaquinone => Menaquinol. Menaquinone + H+ + NADH <=> Menaquinol + NAD+ (R02964, EC 1.6.5.2). Catalysed by NAD(P)H dehydrogenase (quinone): Nqo1.
* L-Tyrosine => 3-(4-Hydroxyphenyl)pyruvate. L-Tyrosine + 2-Oxoglutarate <=> 3-(4-Hydroxyphenyl)pyruvate + L-Glutamate (R00734, EC 2.6.1.5). Catalysed by tyrosine aminotransferase: Tat (114708094).
* 3-(4-Hydroxyphenyl)pyruvate => Homogentisate. 3-(4-Hydroxyphenyl)pyruvate + Oxygen <=> Homogentisate + CO2 (R02521, EC 1.13.11.27). Catalysed by 4-hydroxyphenylpyruvate dioxygenase: Hpd (114704544).
* 2-Hexaprenyl-3-methyl-5-hydroxy-6-methoxy-1,4-benzoquinone => Ubiquinone. 2-Hexaprenyl-3-methyl-5-hydroxy-6-methoxy-1,4-benzoquinone + S-Adenosyl-L-methionine <=> Ubiquinone-6 + S-Adenosyl-L-homocysteine (R02175, EC 2.1.1.64). Catalysed by polyprenyldihydroxybenzoate methyltransferase / 3-demethylubiquinol 3-O-methyltransferase: Coq3.
* S-Adenosyl-L-methionine + 3-Demethylubiquinone-9 <=> S-Adenosyl-L-homocysteine + Ubiquinone-9 (R07235, EC 2.1.1.64). Catalysed by polyprenyldihydroxybenzoate methyltransferase / 3-demethylubiquinol 3-O-methyltransferase: Coq3.
* 2-Polyprenyl-6-methoxyphenol + Oxygen <=> 2-Polyprenyl-6-methoxy-1,4-benzoquinone + H2O (R08773, EC 1.14.13.-). Catalysed by 4-hydroxy-3-polyprenylbenzoate 5-hydroxylase / 2-methoxy-6-polyprenylphenol 4-hydroxylase: Coq6.
* 2-Polyprenyl-6-methoxy-1,4-benzoquinone + S-Adenosyl-L-methionine <=> 2-Polyprenyl-3-methyl-6-methoxy-1,4-benzoquinone + S-Adenosyl-L-homocysteine (R08774). Catalysed by 2-methoxy-6-polyprenyl-1,4-benzoquinol methylase: Coq5.

Modules complete in this genome:
* Ubiquinone biosynthesis, eukaryotes, 4-hydroxybenzoate + polyprenyl-PP => ubiquinone (M00128)
